Pathway: Phosphotransferase system (PTS) - Streptococcus salivarius CCHSS3
KEGG pathway ssr02060
Organism: Streptococcus salivarius CCHSS3 (Prokaryotes > Bacteria > Bacilli > Streptococcus)
Projected from a reference pathway through KEGG orthologs, so not all of it need apply to this organism.
Class: Environmental Information Processing > Membrane transport

[Interactions and regulation (reference wiring, genes placed by orthology)]
  ptsI activates ptsH by phosphorylation.
  ptsH activates scrA, bglP, SALIVB_2022 [treB], the complex of pts6C/celB + pts-EII + lacF and the complex of manN/ptnD + manM/SALIVB_0331 [manY] + manX/SALIVB_0332 [manX] by phosphorylation.
  The complex of manN/ptnD + manM/SALIVB_0331 [manY] + manX/SALIVB_0332 [manX] is linked to D-Mannose 6-phosphate (relation type not given).
  bglP is linked to Arbutin 6-phosphate/Salicin 6-phosphate (relation type not given).
  scrA is linked to Sucrose 6-phosphate (relation type not given).
  SALIVB_2022 [treB] is linked to alpha,alpha'-Trehalose 6-phosphate (relation type not given).
  The complex of pts6C/celB + pts-EII + lacF is linked to N,N'-Diacetylchitobiose 6'-phosphate/6-Phospho-beta-D-glucosyl-(1,4)-D-glucose (relation type not given).
  ptsH activates fruA by phosphorylation.
  D-Mannose is linked to the complex of manN/ptnD + manM/SALIVB_0331 [manY] + manX/SALIVB_0332 [manX] (relation type not given).
  fruK is linked to beta-D-Fructose 1,6-bisphosphate (relation type not given).
  Sucrose is linked to scrA (relation type not given).
  Arbutin/Salicin is linked to bglP (relation type not given).
  alpha,alpha-Trehalose is linked to SALIVB_2022 [treB] (relation type not given).
  Cellobiose/Chitobiose is linked to the complex of pts6C/celB + pts-EII + lacF (relation type not given).

[Genes]
  ptsI (SALIVB_1284): phosphoenolpyruvate-protein phosphotransferase (Phosphotransferase system, enzyme I) [K08483; EC 2.7.3.9]
  ptsH (SALIVB_1285): phosphocarrier protein HPr (Histidine-containing protein) [K02784]
  exp5 (SALIVB_0208): PTS system glucose-specific EIICBA component [K20108; EC 2.7.1.208]
  scrA (SALIVB_1859): PTS system sucrose-specific EIIBCA component (EIIBCA-Scr) (EII-Scr) [Includes: Sucrose-specific phosphotransferase enzyme IIB component (EC 2.7.1.69) (PTS system sucrose-specific EIIB component); Sucrose permease IIC component (PTS system sucrose-specific EIIC component); Sucrose-specific phosphotransferase enzyme IIA component (PTS system sucrose-specific EIIA component)] [K02810; EC 2.7.1.211]
  bglP (SALIVB_1578): PTS system beta-glucoside-specific EIIBCA component (EIIBCA-Bgl) (EII-Bgl) [Includes: beta-glucoside-specific phosphotransferase enzyme IIB component (EC 2.7.1.69) (PTS system beta-glucoside-specific EIIB component); beta-glucoside permease IIC component (PTS system beta-glucoside-specific EIIC component); beta-glucoside-specific phosphotransferase enzyme IIA component (PTS system beta-glucoside-specific EIIA component)] [K02757; EC 2.7.1.-]
  SALIVB_2022: PTS system sucrose-specific EIIBCA component (EIIBCA-Scr) (EII-Scr) [Includes: Sucrose-specific phosphotransferase enzyme IIB component (EC 2.7.1.69) (PTS system sucrose-specific EIIB component); Sucrose permease IIC component (PTS system sucrose-specific EIIC component); Sucrose-specific phosphotransferase enzyme IIA component (PTS system sucrose-specific EIIA component)] [K02819; EC 2.7.1.201]
  lacF (SALIVB_1737): lactose-specific phosphotransferase enzyme IIA component (PTS system lactose-specific EIIA component) (EIIA-Lac) (EIII-Lac) [K02759; EC 2.7.1.196, 2.7.1.205]
  pts-EII (SALIVB_1739): phosphotransferase system sugar-specific EII component [K02760; EC 2.7.1.196, 2.7.1.205]
  pts6C (SALIVB_1735): cellobiose PTS, EIIC [K02761]
  celB (SALIVB_0729): cellobiose PTS, EIIC [K02761]
  manX (SALIVB_0328): PTS system mannose-specific EIIAB component [K02794; EC 2.7.1.191]
  SALIVB_0332: PTS system mannose-specific EIIAB component [K02794; EC 2.7.1.191]
  manM (SALIVB_0327): putative mannose-specific phosphotransferase system component IIC (PTS system, mannose-specific IIC component) [K02795]
  SALIVB_0331: putative mannose-specific phosphotransferase system component IIC (PTS system, mannose-specific IIC component) [K02795]
  manN (SALIVB_0326): putative mannose-specific phosphotransferase system component IID (PTS system, mannose-specific IID component) [K02796]
  ptnD (SALIVB_0330): mannose-specific PTS system component IID [K02796]
  fruA (SALIVB_0402): PTS system fructose-specific EIIABC component (EIIABC-Fru) [K02770; EC 2.7.1.202]
  fruK (SALIVB_0401): 1-phosphofructokinase (fructose 1-phosphate kinase) [K00882; EC 2.7.1.56]
